MapMan bin: Secondary metabolism > phenolics > flavonoid biosynthesis > chalcones > chalcone synthase activity
Species: Brassica napus
Database: MapMan bin assignment (PLAZA 5.0)
Identifier: 9.2.2.2.1
Parent bin: Secondary metabolism > phenolics > flavonoid biosynthesis > chalcones
Child terms with annotated genes: Secondary metabolism > phenolics > flavonoid biosynthesis > chalcones > chalcone synthase activity > chalcone synthase (CHS) (10); Secondary metabolism > phenolics > flavonoid biosynthesis > chalcones > chalcone synthase activity > regulatory substrate adaptor of SCF ubiquitin ligase (KFB-CHS) (2)

Secondary metabolism > phenolics > flavonoid biosynthesis > chalcones > chalcone synthase activity > chalcone synthase (CHS) (10):
A02p02260 A02p37610 A03p06290 A10p24450 C02p06490 C02p56700 C02p56720 C03p07270 C09p01470 C09p63180

Secondary metabolism > phenolics > flavonoid biosynthesis > chalcones > chalcone synthase activity > regulatory substrate adaptor of SCF ubiquitin ligase (KFB-CHS) (2):
- A09p41240
- C05p22690
